Hydroxycinnamic acid serotonin amides biosynthesis

Organism: Arabidopsis lyrata
Source: Plant Reactome R-ALY-1119344; GO: obsolete serotonin biosynthetic process from L-tryptophan (GO:0006587)

Inferred computationally, by protein orthology, from the curated rice pathway; names of forms and residue numbers follow that pathway's proteins.

Parent pathway: Secondary metabolism

Steps:

Step 1: Aromatic-L-amino-acid decarboxylase
Inputs: L-Trp
Outputs: CO2 + tryptamine
Compartment: cytosol
Enzyme or catalyst: Homologues of Tryptophan decarboxylase (LOC_OS07G25590.1), aromatic-L-amino-acid decarboxylase activity (EC 4.1.1.28)
Where:
  L-Trp = L-tryptophan zwitterion
  Homologues of Tryptophan decarboxylase (LOC_OS07G25590.1) = any of scaffold_304354.1, LOC9305556
Leads on, in another pathway, to: Strictosidine synthase (in Secologanin and strictosidine biosynthesis); tryptamine+H2O+O2->ammonia+indole acetaldehyde+H2O2 (in IAA biosynthesis I); tryptamine+O2+NADPH->N-hydroxyl-tryptamine+H2O+NADP+ (in IAA biosynthesis I)

Genes (2): LOC9305556, scaffold_304354.1